AGORA2 Mobiluncus holmesii ATCC 35242: Nucleotide interconversion
Organism: Mobiluncus holmesii ATCC 35242
46 reactions and 21 genes.
Reactions are grouped by the subsystem they have in other AGORA2 strains.

1. Adenylate Kinase, EC 2.7.4.3
   AMP + ATP <-> 2 ADP  (cytoplasm)
   Genes: HMPREF0576_RS00795

2. adenylate kinase (Inorganic triphosphate), EC 2.7.4.3
   AMP + triphosphate(5-) <-> ADP + Diphosphate  (cytoplasm)
   Genes: HMPREF0576_RS00795

3. Adenylate Cyclase, EC 4.6.1.1
   ATP -> 3,5-cyclic AMP(1-) + Diphosphate  (cytoplasm)
   Genes: HMPREF0576_RS08080 or HMPREF0576_RS08080

4. ADPribose Diphosphatase, EC 3.6.1.13
   ADPribose + H2O -> AMP + 2 H+ + alpha-D-Ribose 5-phosphate  (cytoplasm)
   Genes: HMPREF0576_RS02285

5. Adenylosuccinate Synthase, EC 6.3.4.4
   L-aspartate + GTP + IMP -> N6-(1,2-Dicarboxyethyl)-AMP + GDP + 2 H+ + phosphate  (cytoplasm)
   Genes: HMPREF0576_RS07320

6. 3, 5-Bisphosphate Nucleotidase, EC 3.1.3.7, 3.1.3.97
   H2O + adenosine 3,5-bismonophosphate(4-) -> AMP + phosphate  (cytoplasm)

7. Cytidylate Kinase (CMP), EC 2.7.4.14, 2.7.4.25
   ATP + CMP <-> ADP + CDP  (cytoplasm)
   Genes: HMPREF0576_RS03555

8. Nucleoside-Diphosphate Kinase (ATP:CDP), EC 2.7.4.6
   ATP + CDP <-> ADP + CTP  (cytoplasm)
   Genes: HMPREF0576_RS01440

9. dCTP deaminase, EC 3.5.4.13
   CTP + H2O + H+ -> Ammonium + UTP  (cytoplasm)
   Genes: HMPREF0576_RS08490

10. Nucleoside-Diphosphate Kinase (ATP:UDP), EC 2.7.4.6
   ATP + UDP <-> ADP + UTP  (cytoplasm)
   Genes: HMPREF0576_RS01440

11. ribonucleoside-triphosphate reductase (UTP), EC 1.17.4.2
   Reduced thioredoxin + UTP -> dUTP + H2O + Oxidized thioredoxin  (cytoplasm)
   Genes: HMPREF0576_RS07165

12. Nucleoside-Diphosphate Kinase (ATP:dUDP), EC 2.7.4.6
   ATP + dUDP <-> ADP + dUTP  (cytoplasm)
   Genes: HMPREF0576_RS01440

13. ribonucleoside-triphosphate reductase (CTP), EC 1.17.4.2
   CTP + Reduced thioredoxin -> dCTP + H2O + Oxidized thioredoxin  (cytoplasm)
   Genes: HMPREF0576_RS07165

14. dCTP deaminase, EC 3.5.4.13
   dCTP + H2O + H+ -> dUTP + Ammonium  (cytoplasm)
   Genes: HMPREF0576_RS08490

15. Nucleoside-Diphosphate Kinase (ATP:dCDP), EC 2.7.4.6
   ATP + dCDP <-> ADP + dCTP  (cytoplasm)
   Genes: HMPREF0576_RS01440

16. Ribonucleoside-Diphosphate Reductase (CDP), EC 1.17.4.1
   CDP + Reduced thioredoxin -> dCDP + H2O + Oxidized thioredoxin  (cytoplasm)
   Genes: HMPREF0576_RS08245 and HMPREF0576_RS08260 and HMPREF0576_RS08255

17. Cytidylate Kinase (dCMP), EC 2.7.4.13, 2.7.4.14, 2.7.4.25
   ATP + dCMP <-> ADP + dCDP  (cytoplasm)
   Genes: HMPREF0576_RS03555 or HMPREF0576_RS03555

18. Deoxyguanylate Kinase (dGMP:ATP), EC 2.7.4.12, 2.7.4.13, 2.7.4.8
   ATP + dGMP <-> ADP + dGDP  (cytoplasm)
   Genes: HMPREF0576_RS03130

19. Nucleoside-Diphosphate Kinase (ATP:dGDP), EC 2.7.4.6
   ATP + dGDP <-> ADP + dGTP  (cytoplasm)
   Genes: HMPREF0576_RS01440

20. IMP Dehydrogenase, EC 1.1.1.205
   H2O + IMP + NAD+ -> H+ + NADH + Xanthosine 5-phosphate  (cytoplasm)
   Genes: HMPREF0576_RS04005

21. GMP Synthase, EC 6.3.5.2
   ATP + L-glutamine + H2O + Xanthosine 5-phosphate -> AMP + L-glutamate + GMP + 2 H+ + Diphosphate  (cytoplasm)
   Genes: HMPREF0576_RS01230

22. Guanylate Kinase (GMP:ATP), EC 2.7.4.8
   ATP + GMP <-> ADP + GDP  (cytoplasm)
   Genes: HMPREF0576_RS03130

23. guanylate kinase (GMPdATP), EC 2.7.4.8
   dATP + GMP <-> dADP + GDP  (cytoplasm)
   Genes: HMPREF0576_RS03130

24. Nucleoside-Diphosphate Kinase (ATP:dADP), EC 2.7.4.6
   ATP + dADP <-> ADP + dATP  (cytoplasm)
   Genes: HMPREF0576_RS01440

25. ATP:AMP Phosphotransferase Ec:2.7.4.11
   ATP + dAMP(2-) <-> ADP + dADP  (cytoplasm)
   Genes: HMPREF0576_RS00795

26. 5-Nucleotidase (GMP), EC 3.1.3.5
   GMP + H2O -> Guanosine + phosphate  (cytoplasm)
   Genes: HMPREF0576_RS06710

27. 5-Nucleotidase (XMP), EC 3.1.3.5
   H2O + Xanthosine 5-phosphate -> phosphate + xanthosine  (cytoplasm)
   Genes: HMPREF0576_RS06710

28. Nucleoside-Diphosphate Kinase (ATP:GDP), EC 2.7.4.6
   ATP + GDP <-> ADP + GTP  (cytoplasm)
   Genes: HMPREF0576_RS01440

29. Nucleoside-Diphosphate Kinase (ATP:DIDP), EC 2.7.4.6
   ATP + dIDP <-> ADP + dITP(4-)  (cytoplasm)
   Genes: HMPREF0576_RS01440

30. 5-Nucleotidase (dAMP), EC 3.1.3.5, 3.1.3.89
   dAMP(2-) + H2O -> 2-deoxyadenosine + phosphate  (cytoplasm)
   Genes: HMPREF0576_RS06710

31. Deoxyadenosine Deaminase, EC 3.5.4.4
   2-deoxyadenosine + H2O + H+ -> Deoxyinosine + Ammonium  (cytoplasm)
   Genes: HMPREF0576_RS06300

32. 5-Nucleotidase (AMP), EC 3.1.3.5
   AMP + H2O -> Adenosine + phosphate  (cytoplasm)
   Genes: HMPREF0576_RS06710

33. 5-Nucleotidase (dGMP), EC 3.1.3.5, 3.1.3.89
   dGMP + H2O -> Deoxyguanosine + phosphate  (cytoplasm)
   Genes: HMPREF0576_RS06710

34. nucleoside-triphosphatase (GTP), EC 3.6.1.15, 3.6.1.5, 3.6.5.1
   GTP + H2O -> GDP + H+ + phosphate  (cytoplasm)
   Genes: HMPREF0576_RS00415

35. Ribonucleoside-Diphosphate Reductase (ADP), EC 1.17.4.1
   ADP + Reduced thioredoxin -> dADP + H2O + Oxidized thioredoxin  (cytoplasm)
   Genes: HMPREF0576_RS08260 and HMPREF0576_RS08255 and HMPREF0576_RS08245

36. Ribonucleoside-Diphosphate Reductase (GDP), EC 1.17.4.1
   GDP + Reduced thioredoxin -> dGDP + H2O + Oxidized thioredoxin  (cytoplasm)
   Genes: (HMPREF0576_RS08255 and HMPREF0576_RS08260 and HMPREF0576_RS08245) or HMPREF0576_RS07785

37. Ribonucleoside-Diphosphate Reductase (UDP), EC 1.17.4.1
   Reduced thioredoxin + UDP -> dUDP + H2O + Oxidized thioredoxin  (cytoplasm)
   Genes: HMPREF0576_RS08245 and HMPREF0576_RS08260 and HMPREF0576_RS08255

38. ATP:dUMP Phosphotransferase, EC 3.2.1.18
   ATP + dUMP <-> ADP + dUDP  (cytoplasm)
   Genes: HMPREF0576_RS05065

39. ribonucleoside-triphosphate reductase (ATP), EC 1.17.4.2
   ATP + Reduced thioredoxin -> dATP + H2O + Oxidized thioredoxin  (cytoplasm)
   Genes: HMPREF0576_RS07165

40. ribonucleoside-triphosphate reductase (GTP), EC 1.17.4.2
   GTP + Reduced thioredoxin -> dGTP + H2O + Oxidized thioredoxin  (cytoplasm)
   Genes: HMPREF0576_RS07165

41. Thymidylate Synthase, EC 2.1.1.45
   dUMP + 5,10-Methylenetetrahydrofolate -> 7,8-Dihydrofolate + dTMP  (cytoplasm)
   Genes: HMPREF0576_RS02110

42. DTMP Kinase, EC 2.7.4.12, 2.7.4.13, 2.7.4.9
   ATP + dTMP -> ADP + dTDP  (cytoplasm)
   Genes: HMPREF0576_RS07075

43. Nucleoside-Diphosphate Kinase (ATP:dTDP), EC 2.7.4.6
   ATP + dTDP <-> ADP + dTTP  (cytoplasm)
   Genes: HMPREF0576_RS01440

44. UMP Kinase, EC 2.7.4.14, 2.7.4.22, 2.7.4.4
   ATP + UMP <-> ADP + UDP  (cytoplasm)
   Genes: HMPREF0576_RS05065

45. ITPcytidine 5-phosphotransferase, EC 2.7.4.14
   Cytidine + ITP(3-) -> CMP + H+ + IDP(3-)  (cytoplasm)
   Genes: HMPREF0576_RS03555

46. Nucleoside-Diphosphate Kinase (ATP:IDP), EC 2.7.4.6
   ATP + IDP(3-) <-> ADP + ITP(3-)  (cytoplasm)
   Genes: HMPREF0576_RS01440

Genes: HMPREF0576_RS00795, HMPREF0576_RS08080, HMPREF0576_RS02285, HMPREF0576_RS07320, HMPREF0576_RS03555, HMPREF0576_RS06300, HMPREF0576_RS08490, HMPREF0576_RS03130, HMPREF0576_RS07075, HMPREF0576_RS01230, HMPREF0576_RS04005, HMPREF0576_RS01440, HMPREF0576_RS06710, HMPREF0576_RS00415, HMPREF0576_RS08260, HMPREF0576_RS08255, HMPREF0576_RS08245, HMPREF0576_RS07785, HMPREF0576_RS07165, HMPREF0576_RS02110, HMPREF0576_RS05065